Regulon: Potri.014G041600 targets
Species: Populus trichocarpa
Database: PlantRegMap
Method: promoter scan with the factor's binding motif, no further support

Genes with the motif in their promoter (759):
Potri.014G049300, Potri.004G103200, Potri.014G184700, Potri.010G204600, Potri.001G431500, Potri.015G029800, Potri.014G116800, Potri.007G074000, Potri.001G246600, Potri.005G044000, Potri.006G168000, Potri.010G055200, Potri.010G019800, Potri.007G146300, Potri.002G027900, Potri.001G101500, Potri.001G035500, Potri.T108100, Potri.004G205000, Potri.017G065000, Potri.010G171600, Potri.009G111800, Potri.001G289000, Potri.010G089900, Potri.006G127000,
Potri.008G212800, Potri.007G036700, Potri.001G025100, Potri.004G138600, Potri.006G002900, Potri.010G167500, Potri.009G017100, Potri.T123200, Potri.014G138500, Potri.T017600, Potri.009G053900, Potri.010G054600, Potri.010G120700, Potri.015G029000, Potri.004G061500, Potri.001G129500, Potri.008G039300, Potri.006G083000, Potri.001G123500, Potri.012G104100, Potri.014G090800, Potri.002G040100, Potri.014G035700, Potri.014G006400, Potri.001G404400,
Potri.010G125700, Potri.001G136500, Potri.016G033100, Potri.001G132300, Potri.002G206100, Potri.001G355200, Potri.016G137600, Potri.004G115500, Potri.014G010500, Potri.013G110700, Potri.003G013500, Potri.005G147800, Potri.002G072100, Potri.013G078700, Potri.006G182400, Potri.004G182600, Potri.015G030800, Potri.003G134200, Potri.012G007000, Potri.007G068500, Potri.005G050000, Potri.009G004500, Potri.T129400, Potri.004G098500, Potri.019G042100,
Potri.003G154500, Potri.014G009900, Potri.014G116400, Potri.003G175900, Potri.002G163100, Potri.009G087100, Potri.002G228200, Potri.010G011900, Potri.008G086300, Potri.T148600, Potri.015G091200, Potri.001G433600, Potri.010G092200, Potri.015G069100, Potri.002G218100, Potri.006G109000, Potri.006G263800, Potri.010G239500, Potri.T070300, Potri.004G186600, Potri.011G163500, Potri.016G079300, Potri.011G127000, Potri.T064400, Potri.002G150200,
Potri.003G212400, Potri.006G218400, Potri.001G106500, Potri.016G005400, Potri.004G112300, Potri.003G008700, Potri.010G254900, Potri.005G086800, Potri.013G035200, Potri.015G108900, Potri.001G003900, Potri.017G063000, Potri.001G116400, Potri.018G119900, Potri.001G282500, Potri.012G055000, Potri.007G081000, Potri.014G178300, Potri.002G259000, Potri.001G013200, Potri.003G069500, Potri.002G096500, Potri.T033200, Potri.005G249500, Potri.011G113000,
Potri.007G129300, Potri.008G134200, Potri.002G103200, Potri.014G117600, Potri.008G103400, Potri.005G002100, Potri.014G038800, Potri.003G120800, Potri.008G133400, Potri.002G049000, Potri.015G136400, Potri.007G107900, Potri.008G179500, Potri.005G003600, Potri.009G093000, Potri.003G130300, Potri.014G008600, Potri.018G108500, Potri.017G081500, Potri.001G317400, Potri.009G086400, Potri.006G108900, Potri.002G022800, Potri.015G039800, Potri.001G178900,
Potri.005G249300, Potri.002G015900, Potri.010G088200, Potri.T111300, Potri.013G066300, Potri.015G129300, Potri.017G014400, Potri.001G044500, Potri.010G059700, Potri.010G031700, Potri.010G203300, Potri.005G172900, Potri.002G022100, Potri.001G387600, Potri.002G031600, Potri.T054600, Potri.008G209200, Potri.014G196900, Potri.001G040100, Potri.001G367500, Potri.001G121600, Potri.016G065700, Potri.005G179000, Potri.008G149200, Potri.016G110400,
Potri.008G211700, Potri.002G118300, Potri.008G021800, Potri.003G133200, Potri.012G054400, Potri.001G076800, Potri.014G088900, Potri.001G304100, Potri.001G240200, Potri.001G121100, Potri.003G058400, Potri.002G127800, Potri.002G087400, Potri.005G239600, Potri.016G140000, Potri.005G109100, Potri.003G185000, Potri.001G235900, Potri.003G118300, Potri.016G103300, Potri.006G030600, Potri.010G202400, Potri.001G261900, Potri.017G041000, Potri.003G133600,
Potri.019G049200, Potri.003G119600, Potri.012G005600, Potri.005G176400, Potri.010G108200, Potri.014G091700, Potri.003G104500, Potri.002G245500, Potri.T021600, Potri.005G040000, Potri.007G087900, Potri.018G109100, Potri.012G024400, Potri.001G197000, Potri.004G050300, Potri.T118200, Potri.012G091300, Potri.014G012900, Potri.006G209200, Potri.015G013800, Potri.005G071800, Potri.T002800, Potri.017G051700, Potri.003G158500, Potri.004G165900,
Potri.017G013700, Potri.002G161900, Potri.004G156100, Potri.017G012600, Potri.001G361900, Potri.002G029800, Potri.006G033500, Potri.014G094400, Potri.013G098900, Potri.008G179700, Potri.002G008900, Potri.001G342200, Potri.018G002500, Potri.010G028600, Potri.016G003500, Potri.004G149200, Potri.014G131400, Potri.004G227300, Potri.002G093500, Potri.005G023500, Potri.008G060300, Potri.001G041200, Potri.002G150100, Potri.002G181400, Potri.001G124300,
Potri.014G029800, Potri.005G120800, Potri.008G066500, Potri.003G220800, Potri.002G194900, Potri.011G012100, Potri.018G115800, Potri.014G079900, Potri.011G108100, Potri.019G020500, Potri.019G119700, Potri.012G049800, Potri.010G108000, Potri.014G136000, Potri.014G096100, Potri.014G006800, Potri.013G160400, Potri.004G058800, Potri.012G086700, Potri.002G072900, Potri.009G070600, Potri.006G004600, Potri.008G195900, Potri.019G085400, Potri.001G286300,
Potri.012G094400, Potri.001G313600, Potri.001G022500, Potri.006G081600, Potri.006G181500, Potri.001G268900, Potri.019G068100, Potri.003G142100, Potri.009G090400, Potri.001G169900, Potri.012G131900, Potri.001G377200, Potri.T007900, Potri.002G056600, Potri.006G153000, Potri.014G080500, Potri.T070500, Potri.012G137200, Potri.009G106100, Potri.009G043700, Potri.004G098800, Potri.006G218300, Potri.016G002600, Potri.009G056700, Potri.010G115800,
Potri.016G031400, Potri.008G119700, Potri.013G090500, Potri.003G153900, Potri.009G084300, Potri.006G174500, Potri.008G003500, Potri.019G062300, Potri.009G007800, Potri.002G116400, Potri.009G136000, Potri.003G004200, Potri.002G142400, Potri.002G046300, Potri.019G081800, Potri.001G278200, Potri.008G068900, Potri.005G126100, Potri.002G077100, Potri.007G028000, Potri.012G006500, Potri.002G038700, Potri.012G067600, Potri.006G157700, Potri.014G132800,
Potri.001G436700, Potri.003G188900, Potri.017G081400, Potri.015G007200, Potri.008G164400, Potri.007G024000, Potri.012G137600, Potri.002G222300, Potri.006G130700, Potri.010G048200, Potri.014G118600, Potri.T002500, Potri.003G099800, Potri.006G210700, Potri.013G006500, Potri.006G034600, Potri.006G132200, Potri.009G119200, Potri.001G041800, Potri.004G112400, Potri.002G190400, Potri.015G138500, Potri.001G190800, Potri.010G207700, Potri.008G131300,
Potri.003G012500, Potri.017G022500, Potri.006G028300, Potri.002G097800, Potri.015G064200, Potri.003G209800, Potri.017G058100, Potri.T143800, Potri.010G243800, Potri.T110900, Potri.001G256000, Potri.002G214800, Potri.002G197900, Potri.010G050400, Potri.017G071200, Potri.003G067700, Potri.006G072000, Potri.019G023900, Potri.014G007300, Potri.002G016300, Potri.004G107500, Potri.012G093800, Potri.008G217100, Potri.002G135100, Potri.002G163700,
Potri.001G333800, Potri.003G151900, Potri.007G077700, Potri.011G021600, Potri.005G198500, Potri.018G129200, Potri.002G126700, Potri.016G128200, Potri.006G117300, Potri.005G248900, Potri.013G052300, Potri.001G143800, Potri.005G000200, Potri.007G061700, Potri.005G080700, Potri.016G058000, Potri.010G146500, Potri.006G055200, Potri.005G059900, Potri.009G033400, Potri.005G203500, Potri.009G149200, Potri.005G029100, Potri.009G067900, Potri.012G091500,
Potri.004G107700, Potri.019G033200, Potri.006G207000, Potri.003G060100, Potri.019G034300, Potri.009G081200, Potri.001G003400, Potri.017G117800, Potri.002G093600, Potri.001G423300, Potri.017G069900, Potri.001G195800, Potri.015G008400, Potri.004G196800, Potri.007G029700, Potri.002G041500, Potri.010G163400, Potri.018G105200, Potri.003G069400, Potri.007G028500, Potri.010G107300, Potri.008G099900, Potri.T003000, Potri.005G245900, Potri.011G073800,
Potri.002G073600, Potri.018G143500, Potri.011G069900, Potri.009G101500, Potri.008G070500, Potri.005G130100, Potri.001G465400, Potri.013G035100, Potri.013G028200, Potri.008G166000, Potri.002G118400, Potri.009G111900, Potri.014G167300, Potri.015G126500, Potri.004G022700, Potri.014G087300, Potri.019G023000, Potri.015G108600, Potri.006G257300, Potri.018G083500, Potri.002G262000, Potri.003G023000, Potri.010G208900, Potri.019G043000, Potri.001G182300,
Potri.013G035300, Potri.019G068000, Potri.014G011800, Potri.003G174600, Potri.009G074400, Potri.010G229200, Potri.008G052500, Potri.001G227200, Potri.014G179800, Potri.016G115900, Potri.014G112700, Potri.T131100, Potri.013G073300, Potri.T080100, Potri.T069200, Potri.010G039700, Potri.T118300, Potri.013G056500, Potri.002G176400, Potri.008G061100, Potri.010G159500, Potri.004G048600, Potri.009G159600, Potri.004G047100, Potri.001G012100,
Potri.006G044800, Potri.011G015400, Potri.001G145700, Potri.002G190900, Potri.007G099400, Potri.010G064300, Potri.015G082900, Potri.002G235000, Potri.016G039600, Potri.013G052600, Potri.007G006200, Potri.002G011800, Potri.001G267300, Potri.001G134100, Potri.005G138500, Potri.005G152500, Potri.001G043000, Potri.001G105100, Potri.006G180500, Potri.006G207800, Potri.014G141900, Potri.009G009400, Potri.009G070700, Potri.006G226400, Potri.005G137500,
Potri.015G057700, Potri.004G182700, Potri.006G099200, Potri.006G175500, Potri.004G175400, Potri.001G349000, Potri.006G150500, Potri.014G100500, Potri.013G077800, Potri.019G037900, Potri.016G046400, Potri.008G072500, Potri.008G048200, Potri.017G062400, Potri.002G082700, Potri.T046400, Potri.003G182900, Potri.015G087100, Potri.019G017900, Potri.013G116900, Potri.012G062000, Potri.002G150500, Potri.004G070500, Potri.005G219000, Potri.008G196400,
Potri.010G159300, Potri.010G072600, Potri.017G011800, Potri.006G055900, Potri.017G031400, Potri.014G143400, Potri.004G186500, Potri.010G237500, Potri.001G142200, Potri.006G193500, Potri.002G119100, Potri.014G170300, Potri.001G194800, Potri.002G074700, Potri.003G192300, Potri.010G237400, Potri.011G145500, Potri.006G139600, Potri.003G165900, Potri.003G173600, Potri.005G115100, Potri.001G259500, Potri.005G102700, Potri.001G276700, Potri.010G224700,
Potri.011G132800, Potri.001G173800, Potri.009G031400, Potri.014G139600, Potri.010G158700, Potri.008G167200, Potri.016G116900, Potri.006G198300, Potri.014G090500, Potri.010G254600, Potri.018G070300, Potri.003G168900, Potri.010G055100, Potri.010G086100, Potri.002G011600, Potri.010G002100, Potri.004G198300, Potri.019G120500, Potri.001G373800, Potri.005G219600, Potri.006G033300, Potri.001G349500, Potri.003G106800, Potri.016G064100, Potri.002G139700,
Potri.001G105200, Potri.008G173100, Potri.018G111900, Potri.005G217100, Potri.017G109200, Potri.009G018600, Potri.017G085200, Potri.010G165000, Potri.010G126400, Potri.017G082100, Potri.006G226500, Potri.014G137700, Potri.017G099800, Potri.002G057400, Potri.009G030400, Potri.008G214300, Potri.T160900, Potri.016G046800, Potri.009G055500, Potri.018G071700, Potri.004G167500, Potri.006G004800, Potri.017G094500, Potri.001G296400, Potri.004G107600,
Potri.018G099200, Potri.010G206300, Potri.007G088800, Potri.005G238800, Potri.012G017600, Potri.006G197500, Potri.011G079500, Potri.002G059700, Potri.003G211100, Potri.001G260900, Potri.016G066300, Potri.012G090500, Potri.003G200600, Potri.005G171200, Potri.004G214300, Potri.T132600, Potri.009G160100, Potri.012G143500, Potri.012G043700, Potri.001G054500, Potri.006G131200, Potri.014G063000, Potri.004G128800, Potri.009G080000, Potri.007G147000,
Potri.011G143600, Potri.009G124000, Potri.010G148300, Potri.018G105100, Potri.017G140100, Potri.002G012500, Potri.015G135500, Potri.010G153900, Potri.003G095300, Potri.002G112600, Potri.T099900, Potri.014G146300, Potri.016G097000, Potri.012G039400, Potri.007G088100, Potri.001G431400, Potri.014G147900, Potri.002G150300, Potri.002G091900, Potri.T070800, Potri.011G096000, Potri.004G096400, Potri.001G381000, Potri.010G222900, Potri.019G101900,
Potri.009G136700, Potri.T071300, Potri.018G062600, Potri.012G090800, Potri.015G012400, Potri.001G258600, Potri.002G004000, Potri.008G135900, Potri.018G054000, Potri.005G073300, Potri.002G120600, Potri.001G138400, Potri.016G040000, Potri.005G244700, Potri.012G059400, Potri.015G102400, Potri.004G071600, Potri.019G074500, Potri.006G148200, Potri.T141600, Potri.016G110300, Potri.014G005000, Potri.001G361700, Potri.009G021500, Potri.010G232300,
Potri.003G125100, Potri.003G169600, Potri.003G168400, Potri.013G038500, Potri.018G013900, Potri.006G114200, Potri.009G072400, Potri.011G106700, Potri.001G335200, Potri.003G045000, Potri.001G051600, Potri.011G143800, Potri.003G064100, Potri.002G089400, Potri.T113400, Potri.011G087000, Potri.003G118000, Potri.014G115500, Potri.015G074100, Potri.008G184600, Potri.001G237500, Potri.005G069500, Potri.010G157900, Potri.003G159300, Potri.008G071500,
Potri.003G055000, Potri.011G115300, Potri.013G013200, Potri.009G110100, Potri.T027900, Potri.T066700, Potri.003G129400, Potri.003G105200, Potri.003G066900, Potri.004G143500, Potri.008G112400, Potri.014G090600, Potri.T150100, Potri.008G216800, Potri.018G070700, Potri.009G047100, Potri.004G132600, Potri.002G058000, Potri.012G067000, Potri.004G154600, Potri.017G126700, Potri.004G234400, Potri.008G130700, Potri.016G029000, Potri.006G271500,
Potri.008G211400, Potri.010G213600, Potri.008G072200, Potri.004G103100, Potri.008G140700, Potri.018G112800, Potri.006G103500, Potri.016G030100, Potri.007G031500, Potri.001G296200, Potri.006G158600, Potri.001G216500, Potri.011G118800, Potri.003G015200, Potri.T100200, Potri.005G065800, Potri.001G210100, Potri.005G236600, Potri.008G037300, Potri.002G141100, Potri.019G038100, Potri.017G102500, Potri.014G044100, Potri.019G000100, Potri.T070700,
Potri.016G008700, Potri.013G076300, Potri.005G183700, Potri.010G205000, Potri.018G087700, Potri.001G110800, Potri.013G094400, Potri.002G145800, Potri.010G213000
